MapMan bin: Protein biosynthesis > ribosome biogenesis > small ribosomal subunit (SSU) > SSU proteome > component RPS6
Species: Oryza alta
Database: MapMan bin assignment (PLAZA 5.0)
Identifier: 17.1.3.1.7
Parent bin: Protein biosynthesis > ribosome biogenesis > small ribosomal subunit (SSU) > SSU proteome

Genes assigned to this bin (4):
- GWHGAZTO024388
- GWHGAZTO092607
- GWHGAZTO074501
- GWHGAZTO045095
